NAD(+) biosynthesis in Flavobacterium commune

Class: Cofactor biosynthesis. Proteins placed by automatic annotation (unreviewed entries).

Sub-pathway: iminoaspartate from L-aspartate (oxidase route)
Step 1 of 1: L-aspartate oxidase (EC 1.4.3.16). Genes: BIW12_10720 (A0A1D9PC20)
  L-aspartate + O2 = iminosuccinate + H2O2 [RHEA:25876]

Sub-pathway: quinolinate from L-kynurenine
Step 1 of 3: kynurenine 3-monooxygenase (EC 1.14.13.9). Genes: kmo (BIW12_03990, A0A1D9P7U7)
  L-kynurenine + NADPH + O2 + H(+) = 3-hydroxy-L-kynurenine + NADP(+) + H2O [RHEA:20545]
Step 2 of 3: kynureninase (EC 3.7.1.3). Genes: kynU (BIW12_04010, A0A1D9P8M7)
  L-kynurenine + H2O = anthranilate + L-alanine + H(+) [RHEA:16813]
  3-hydroxy-L-kynurenine + H2O = 3-hydroxyanthranilate + L-alanine + H(+) [RHEA:25143]
Step 3 of 3: 3-hydroxyanthranilate 3,4-dioxygenase (EC 1.13.11.6). Genes: nbaC (BIW12_05835, A0A1D9P9L4)
  3-hydroxyanthranilate + O2 = (2Z,4Z)-2-amino-3-carboxymuconate 6-semialdehyde [RHEA:17953]

Sub-pathway: quinolinate from iminoaspartate
Step 1 of 1: quinolinate synthase (EC 2.5.1.72). Genes: nadA (BIW12_10725, A0A1D9PCN0)
  iminosuccinate + dihydroxyacetone phosphate = quinolinate + phosphate + 2 H2O + H(+) [RHEA:25888]

Sub-pathway: nicotinate D-ribonucleotide from quinolinate
Step 1 of 1: nicotinate-nucleotide diphosphorylase (carboxylating) (EC 2.4.2.19). Genes: BIW12_15300 (A0A1D9PDS0)
  nicotinate beta-D-ribonucleotide + CO2 + diphosphate = quinolinate + 5-phospho-alpha-D-ribose 1-diphosphate + 2 H(+) [RHEA:12733]

Sub-pathway: deamido-NAD(+) from nicotinate D-ribonucleotide
Step 1 of 1: nicotinate-nucleotide adenylyltransferase (EC 2.7.7.18). Genes: nadD (BIW12_07255, A0A1D9PAA2)
  nicotinate beta-D-ribonucleotide + ATP + H(+) = deamido-NAD(+) + diphosphate [RHEA:22860]

Sub-pathway: NAD(+) from deamido-NAD(+) (ammonia route)
Step 1 of 1: NAD(+) synthase (EC 6.3.1.5). Genes: BIW12_09635 (A0A1D9PAU0)
  deamido-NAD(+) + NH4(+) + ATP = AMP + diphosphate + NAD(+) + H(+) [RHEA:21188]
